MapMan bin: Carbohydrate metabolism > nucleotide sugar biosynthesis > UDP-D-galacturonic acid biosynthesis > salvage biosynthesis
Species: Ananas comosus
Database: MapMan bin assignment (PLAZA 5.0)
Identifier: 3.13.4.2
Parent bin: Carbohydrate metabolism > nucleotide sugar biosynthesis > UDP-D-galacturonic acid biosynthesis
Child terms with annotated genes: Carbohydrate metabolism > nucleotide sugar biosynthesis > UDP-D-galacturonic acid biosynthesis > salvage biosynthesis > galacturonokinase (1)

Carbohydrate metabolism > nucleotide sugar biosynthesis > UDP-D-galacturonic acid biosynthesis > salvage biosynthesis > galacturonokinase (1):
- LOC109720483 (galacturonokinase)
